A KEGG organism pathway
Organism: Pseudomonas triclosanedens (Prokaryotes > Bacteria > other Gammaproteobacteria > Pseudomonas)
Genes are placed on KEGG's reference pathway by orthology. The organism may not use every step.
Only part of this genome's gene assignments is listed here.

Reaction sequence 1 (genes listed for only part of it)
Step 1: D-Glucose 1-phosphate => ADP-glucose. Reaction R00948.
Step 2: ADP-glucose => Amylose. ADP-glucose + Amylose <=> ADP + Amylose (R02421, EC 2.4.1.21). Catalysed by starch synthase: glgA (OU419_14025).
Step 3: Amylose <=> Starch (R02110, EC 2.4.1.18). Catalysed by 1,4-alpha-glucan branching enzyme: glgB (OU419_14085).
Step 4: Starch => Maltodextrin. Starch + n H2O <=> (n+1) Maltodextrin (R11261, EC 3.2.1.68). Catalysed by isoamylase: glgX (OU419_14050).
Step 5: Maltodextrin <=> 1-alpha-D-[(1->4)-alpha-D-Glucosyl](n-1)-alpha-D-glucopyranoside (R01824, EC 5.4.99.15). Catalysed by (1->4)-alpha-D-glucan 1-alpha-D-glucosylmutase: treY (OU419_14040).
Step 6: 1-alpha-D-[(1->4)-alpha-D-Glucosyl](n-1)-alpha-D-glucopyranoside => alpha,alpha-Trehalose. 1-alpha-D-[(1->4)-alpha-D-Glucosyl](n-1)-alpha-D-glucopyranoside + H2O <=> alpha,alpha-Trehalose + Maltodextrin (R11256, EC 3.2.1.141). Catalysed by maltooligosyltrehalose trehalohydrolase: treZ (OU419_14030).

Reaction sequence 2
Step 1: Starch => D-Glucose 1-phosphate. Starch + Orthophosphate <=> Amylose + D-Glucose 1-phosphate (R02111, EC 2.4.1.1). Catalysed by glycogen phosphorylase: OU419_14120; 4-alpha-glucanotransferase: malQ (OU419_14035).
Step 2: D-Glucose 1-phosphate <=> D-Glucose 6-phosphate (R08639, EC 5.4.2.2). Catalysed by phosphomannomutase / phosphoglucomutase: OU419_27750.

Further reactions
  D-Glucose 1-phosphate => UDP-glucose. UTP + D-Glucose 1-phosphate <=> Diphosphate + UDP-glucose (R00289, EC 2.7.7.9). Catalysed by UTP--glucose-1-phosphate uridylyltransferase: galU (OU419_15915).
  D-Glucose => D-Glucose 6-phosphate. ATP + D-Glucose <=> ADP + D-Glucose 6-phosphate (R00299, EC 2.7.1.2). Catalysed by glucokinase: OU419_20300.
  D-Glucose 6-phosphate <=> D-Fructose 6-phosphate (R00771, EC 5.3.1.9). Catalysed by glucose-6-phosphate isomerase: pgi (OU419_24120).
  UDP-glucose + D-Glucose 6-phosphate => alpha,alpha'-Trehalose 6-phosphate. UDP-glucose + alpha-D-Glucose 6-phosphate <=> UDP + alpha,alpha'-Trehalose 6-phosphate (R02737, EC 2.4.1.15). Catalysed by trehalose 6-phosphate synthase: otsA (OU419_17720).
  alpha,alpha'-Trehalose 6-phosphate => alpha,alpha-Trehalose. alpha,alpha'-Trehalose 6-phosphate + H2O <=> alpha,alpha-Trehalose + Orthophosphate (R02778, EC 3.1.3.12). Catalysed by trehalose 6-phosphate phosphatase: otsB (OU419_17730).
  alpha-Maltose 1-phosphate => Amylose. alpha-Maltose 1-phosphate + Amylose(n) <=> Orthophosphate + Amylose(n+2) (R09994, EC 2.4.99.16). Catalysed by starch synthase (maltosyl-transferring): OU419_14095.
  Cellobiose => D-Glucose. Cellobiose + H2O <=> 2 D-Glucose (R00306, EC 3.2.1.21). Catalysed by beta-glucosidase: bglX (OU419_20325).
  Cellodextrin => Cellobiose + D-Glucose. Cellodextrin + (n-2) H2O <=> (n-2) D-Glucose + Cellobiose (R02887, EC 3.2.1.21). Catalysed by beta-glucosidase: bglX.
  Starch <=> Dextrin + Maltose (R02112, EC 3.2.1.1). Catalysed by maltose alpha-D-glucosyltransferase / alpha-amylase: treS (OU419_14090).
  Maltose <=> alpha,alpha-Trehalose (R01557, EC 5.4.99.16). Catalysed by maltose alpha-D-glucosyltransferase / alpha-amylase: treS.
  Maltose => D-Glucose + Amylose. Amylose + n D-Glucose <=> n Maltose (R05196, EC 2.4.1.25). Catalysed by 4-alpha-glucanotransferase: malQ.
  Maltodextrin => Maltose. Maltodextrin + H2O <=> Maltose (R11262, EC 3.2.1.1). Catalysed by maltose alpha-D-glucosyltransferase / alpha-amylase: treS.
  beta-D-Glucoside => D-Glucose. beta-D-Glucoside + H2O <=> D-Glucose + ROH (R03527, EC 3.2.1.21). Catalysed by beta-glucosidase: bglX.

This pathway is Starch and sucrose metabolism - Pseudomonas triclosanedens.
KEGG pathway ptrl00500
Class: Metabolism > Carbohydrate metabolism
